Pathway: Terpenoid backbone biosynthesis - Terrisporobacter mayombei
KEGG pathway tmy00900
Organism: Terrisporobacter mayombei (Prokaryotes > Bacteria > Clostridia > Terrisporobacter)
The steps and any description are KEGG's general ones. This genome's genes are matched to them by orthology.
Class: Metabolism > Metabolism of terpenoids and polyketides

## C5 isoprenoid biosynthesis, non-mevalonate pathway (module M00096, partly present)
1) D-Glyceraldehyde 3-phosphate + Pyruvate <=> 1-Deoxy-D-xylulose 5-phosphate. Pyruvate + D-Glyceraldehyde 3-phosphate <=> 1-Deoxy-D-xylulose 5-phosphate + CO2 (R05636, EC 2.2.1.7). Catalysed by 1-deoxy-D-xylulose-5-phosphate synthase: dxs_1 (TEMA_05460), dxs_2 (TEMA_18790).
2) 1-Deoxy-D-xylulose 5-phosphate => 2-C-Methyl-D-erythritol 4-phosphate. 2-C-Methyl-D-erythritol 4-phosphate + NADP+ <=> 1-Deoxy-D-xylulose 5-phosphate + NADPH + H+ (R05688, EC 1.1.1.267). Catalysed by 1-deoxy-D-xylulose-5-phosphate reductoisomerase: dxr (TEMA_02410).
3) 2-C-Methyl-D-erythritol 4-phosphate => 4-(Cytidine 5'-diphospho)-2-C-methyl-D-erythritol. 2-C-Methyl-D-erythritol 4-phosphate + CTP <=> 4-(Cytidine 5'-diphospho)-2-C-methyl-D-erythritol + Diphosphate (R05633, EC 2.7.7.60). Catalysed by 2-C-methyl-D-erythritol 4-phosphate cytidylyltransferase: ispD (TEMA_30280).
4) 4-(Cytidine 5'-diphospho)-2-C-methyl-D-erythritol => 2-Phospho-4-(cytidine 5'-diphospho)-2-C-methyl-D-erythritol. 4-(Cytidine 5'-diphospho)-2-C-methyl-D-erythritol + ATP <=> 2-Phospho-4-(cytidine 5'-diphospho)-2-C-methyl-D-erythritol + ADP (R05634, EC 2.7.1.148). Catalysed by 4-diphosphocytidyl-2-C-methyl-D-erythritol kinase: ispE (TEMA_28440).
5) 2-Phospho-4-(cytidine 5'-diphospho)-2-C-methyl-D-erythritol => 2-C-Methyl-D-erythritol 2,4-cyclodiphosphate. 2-Phospho-4-(cytidine 5'-diphospho)-2-C-methyl-D-erythritol <=> 2-C-Methyl-D-erythritol 2,4-cyclodiphosphate + CMP (R05637, EC 4.6.1.12). Catalysed by 2-C-methyl-D-erythritol 2,4-cyclodiphosphate synthase: ispF (TEMA_30290).
6) 2-C-Methyl-D-erythritol 2,4-cyclodiphosphate => 1-Hydroxy-2-methyl-2-butenyl 4-diphosphate. 2-C-Methyl-D-erythritol 2,4-cyclodiphosphate + 2 Reduced ferredoxin <=> 1-Hydroxy-2-methyl-2-butenyl 4-diphosphate + H2O + 2 Oxidized ferredoxin (R08689, EC 1.17.7.1). Catalysed by (E)-4-hydroxy-3-methylbut-2-enyl-diphosphate synthase: ispG (TEMA_02430). Alternatively: 1-Hydroxy-2-methyl-2-butenyl 4-diphosphate + H2O + Oxidized flavodoxin <=> 2-C-Methyl-D-erythritol 2,4-cyclodiphosphate + Reduced flavodoxin (R10859, EC 1.17.7.3). Catalysed by (E)-4-hydroxy-3-methylbut-2-enyl-diphosphate synthase: ispG.
7) 1-Hydroxy-2-methyl-2-butenyl 4-diphosphate => Isopentenyl diphosphate. 1-Hydroxy-2-methyl-2-butenyl 4-diphosphate + 2 Reduced ferredoxin + 2 H+ <=> Isopentenyl diphosphate + 2 Oxidized ferredoxin + H2O (R05884, EC 1.17.7.4). Catalysed by 4-hydroxy-3-methylbut-2-en-1-yl diphosphate reductase: ispH (TEMA_10490).
8) Isopentenyl diphosphate <=> Dimethylallyl diphosphate. Reaction R01123. No gene is listed for this step.

## C10-C20 isoprenoid biosynthesis, bacteria (module M00364, partly present)
1) Dimethylallyl diphosphate + Isopentenyl diphosphate => Geranyl diphosphate. Dimethylallyl diphosphate + Isopentenyl diphosphate <=> Diphosphate + Geranyl diphosphate (R01658, EC 2.5.1.1). Catalysed by geranylgeranyl diphosphate synthase, type II: TEMA_18810.
2) Geranyl diphosphate + Isopentenyl diphosphate => trans,trans-Farnesyl diphosphate. Geranyl diphosphate + Isopentenyl diphosphate <=> Diphosphate + trans,trans-Farnesyl diphosphate (R02003, EC 2.5.1.10). Catalysed by geranylgeranyl diphosphate synthase, type II: TEMA_18810.
3) trans,trans-Farnesyl diphosphate + Isopentenyl diphosphate => Geranylgeranyl diphosphate. trans,trans-Farnesyl diphosphate + Isopentenyl diphosphate <=> Diphosphate + Geranylgeranyl diphosphate (R02061, EC 2.5.1.29). Catalysed by geranylgeranyl diphosphate synthase, type II: TEMA_18810.

## Further reactions
1-Hydroxy-2-methyl-2-butenyl 4-diphosphate => Dimethylallyl diphosphate. Dimethylallyl diphosphate + 2 Oxidized ferredoxin + H2O <=> 1-Hydroxy-2-methyl-2-butenyl 4-diphosphate + 2 Reduced ferredoxin + 2 H+ (R08210, EC 1.17.7.4). Catalysed by 4-hydroxy-3-methylbut-2-en-1-yl diphosphate reductase: ispH.
trans,trans-Farnesyl diphosphate => di-trans,poly-cis-Undecaprenyl diphosphate. trans,trans-Farnesyl diphosphate + 8 Isopentenyl diphosphate <=> di-trans,poly-cis-Undecaprenyl diphosphate + 8 Diphosphate (R06447, EC 2.5.1.31). Catalysed by undecaprenyl diphosphate synthase: uppS (TEMA_02390), ispU (TEMA_10680).
